CHRNA6: predicted functional interactions
Reactome functional interaction network. Organism: Homo sapiens.

CHRNA6 has a predicted functional interaction (classifier score) with CHRNE (0.89), CHRNG (0.89).